MapMan bin: Photosynthesis > photophosphorylation > photosystem II > photosynthetic acclimation > regulatory acetylation > lysine acetyltransferase (NSI)
Species: Trifolium pratense
Database: MapMan bin assignment (PLAZA 5.0)
Identifier: 1.1.1.5.2.1
Parent bin: Photosynthesis > photophosphorylation > photosystem II > photosynthetic acclimation > regulatory acetylation

Genes assigned to this bin (1):
- TPR.G24287
